# Hedgehog signaling pathway - fly - Hyaena hyaena (striped hyena)
KEGG pathway hhv04341
Organism: Hyaena hyaena (striped hyena) (Eukaryotes > Animals > Mammals > Carnivora)
Derived from the reference map by orthology, which does not show that the pathway is active here.
Class: Environmental Information Processing > Signal transduction

Interactions and regulation (reference wiring, genes placed by orthology):
PTCH1 inhibits SMO.
SMURF1/SMURF2 activates PTCH1.
STK36 inhibits SUFU.
GRK4/GRK5/GRK6 activates SMO by phosphorylation.
PRKACB/PRKACA activates SMO by phosphorylation.
CSNK1A1L group (CSNK1A1L, CSNK1A1, CSNK1G1, CSNK1G2, CSNK1G3, 120222123 [CSNK1A], 120241158 [CSNK1E]) activates SMO by phosphorylation.

Genes:
GSK3B (120242922): glycogen synthase kinase-3 beta isoform X1 [K03083; EC 2.7.11.26]
120237069: S-phase kinase-associated protein 1-like [K03094]
SKP1 (120238518): S-phase kinase-associated protein 1 [K03094]
120249038: LOW QUALITY PROTEIN: S-phase kinase-associated protein 1-like [K03094]
CUL1 (120246394): cullin-1 [K03347]
FBXW11 (120234082): F-box/WD repeat-containing protein 11 isoform X1 [K03362]
BTRC (120243193): F-box/WD repeat-containing protein 1A isoform X1 [K03362]
RBX1 (120234320): E3 ubiquitin-protein ligase RBX1 [K03868; EC 2.3.2.32]
120234672: E3 ubiquitin-protein ligase RBX1-like [K03868; EC 2.3.2.32]
120236827: E3 ubiquitin-protein ligase RBX1-like [K03868; EC 2.3.2.32]
CUL3 (120234826): cullin-3 isoform X1 [K03869]
PRKACB (120241649): cAMP-dependent protein kinase catalytic subunit beta isoform X1 [K04345; EC 2.7.11.11]
PRKACA (120245321): cAMP-dependent protein kinase catalytic subunit alpha isoform X1 [K04345; EC 2.7.11.11]
BMP4 (120237282): bone morphogenetic protein 4 isoform X1 [K04662]
SMURF1 (120227976): E3 ubiquitin-protein ligase SMURF1 isoform X1 [K04678; EC 2.3.2.26]
SMURF2 (120234211): E3 ubiquitin-protein ligase SMURF2 [K04678; EC 2.3.2.26]
PTCH1 (120240837): protein patched homolog 1 isoform X1 [K06225]
SMO (120239637): smoothened homolog isoform X1 [K06226]
STK36 (120232416): serine/threonine-protein kinase 36 [K06228; EC 2.7.11.1]
SUFU (120239603): suppressor of fused homolog isoform X1 [K06229]
GRK4 (120231805): G protein-coupled receptor kinase 4 isoform X1 [K08291; EC 2.7.11.16]
GRK5 (120235181): G protein-coupled receptor kinase 5 isoform X1 [K08291; EC 2.7.11.16]
GRK6 (120236759): G protein-coupled receptor kinase 6 [K08291; EC 2.7.11.16]
120222123: casein kinase I-like [K08957; EC 2.7.11.1]
CSNK1A1L (120234274): LOW QUALITY PROTEIN: casein kinase I [K08957; EC 2.7.11.1]
CSNK1A1 (120236616): casein kinase I isoform X1 [K08957; EC 2.7.11.1]
CSNK1G1 (120221561): casein kinase 1, gamma [K08958; EC 2.7.11.1]
CSNK1G2 (120242338): casein kinase 1, gamma [K08958; EC 2.7.11.1]
CSNK1G3 (120246103): casein kinase 1, gamma [K08958; EC 2.7.11.1]
120241158: casein kinase I isoform X1 [K08960; EC 2.7.11.1]
EN2 (120230950): homeobox protein engrailed [K09319]
EN1 (120233571): homeobox protein engrailed [K09319]
SPOPL (120220312): speckle-type POZ protein-like isoform X1 [K10523]
SPOP (120229039): speckle-type POZ protein isoform X1 [K10523]
HHAT (120230533): protein-cysteine N-palmitoyltransferase HHAT [K24678; EC 2.3.1.-]
DISP1 (120234144): protein dispatched homolog 1 isoform X1 [K24680]
